L-kynurenine degradation in Deinococcus deserti VCD115

Class: Amino-acid degradation. Proteins placed by automatic annotation (unreviewed entries).

Sub-pathway: L-alanine and anthranilate from L-kynurenine
Step 1 of 1: kynureninase (EC 3.7.1.3). Genes: kynU (Deide_2p01450, C1D325)
  3-hydroxy-L-kynurenine + H2O = 3-hydroxyanthranilate + L-alanine + H(+) [RHEA:25143]
  L-kynurenine + H2O = anthranilate + L-alanine + H(+) [RHEA:16813]
